A KEGG organism pathway
Organism: Cellulomonas iranensis (Prokaryotes > Bacteria > Actinomycetota > Cellulomonas)
Projected from a reference pathway through KEGG orthologs, so not all of it need apply to this organism.

Reactions
Propanoyl-CoA <=> Propenoyl-CoA. Propanoyl-CoA + Oxygen <=> Propenoyl-CoA + Hydrogen peroxide (R12356, EC 1.3.3.6). Catalysed by acyl-CoA oxidase: LFM56_03410.
Propanoyl-CoA => (S)-Methylmalonyl-CoA. ATP + Propanoyl-CoA + HCO3- <=> ADP + Orthophosphate + (S)-Methylmalonyl-CoA (R01859, EC 6.4.1.3). Catalysed by acetyl-CoA/propionyl-CoA/long-chain acyl-CoA carboxylase, biotin carboxylase, biotin carboxyl carrier protein: LFM56_13210; propionyl-CoA/long-chain acyl-CoA carboxylase carboxyl transferase subunit: LFM56_13175.
(Z)-But-2-ene-1,2,3-tricarboxylate <=> (2S,3R)-3-Hydroxybutane-1,2,3-tricarboxylate. (2S,3R)-3-Hydroxybutane-1,2,3-tricarboxylate <=> (Z)-But-2-ene-1,2,3-tricarboxylate + H2O (R04425, EC 4.2.1.99). Catalysed by aconitate hydratase A / 2-methylisocitrate dehydratase: acnA (LFM56_09740).
Propanoyl-CoA <=> Propionyladenylate. Propionyladenylate + CoA <=> AMP + Propanoyl-CoA (R00926, EC 6.2.1.1). Catalysed by acetyl-CoA synthetase: acs (LFM56_04045), acs (LFM56_11265).
Propionyladenylate <=> Propanoate. ATP + Propanoate <=> Diphosphate + Propionyladenylate (R01354, EC 6.2.1.1). Catalysed by acetyl-CoA synthetase: acs.
Propanoyl phosphate <=> Propanoyl-CoA. Propanoyl-CoA + Orthophosphate <=> Propanoyl phosphate + CoA (R00921, EC 2.3.1.8). Catalysed by phosphate acetyltransferase: pta (LFM56_05175).
2-Oxobutanoate <=> Propanoyl-CoA. 2-Oxobutanoate + CoA <=> Propanoyl-CoA + Formate (R06987, EC 2.3.1.54). Catalysed by formate C-acetyltransferase: pflB (LFM56_09705).
Thiamin diphosphate + 2-Oxobutanoate => 2-(alpha-Hydroxypropyl)thiamine diphosphate. 2-Oxobutanoate + Thiamin diphosphate <=> 2-(alpha-Hydroxypropyl)thiamine diphosphate + CO2 (R10996, EC 1.2.4.4). Catalysed by 2-oxoisovalerate dehydrogenase E1 component subunit alpha: pdhA (LFM56_00950); 2-oxoisovalerate dehydrogenase E1 component subunit beta: LFM56_00955.
2-(alpha-Hydroxypropyl)thiamine diphosphate + Enzyme N6-(lipoyl)lysine <=> Enzyme N6-(S-propyldihydrolipoyl)lysine + Thiamin diphosphate (R10997, EC 1.2.4.4). Catalysed by 2-oxoisovalerate dehydrogenase E1 component subunit alpha: pdhA; 2-oxoisovalerate dehydrogenase E1 component subunit beta: LFM56_00955.
Enzyme N6-(S-propyldihydrolipoyl)lysine => Enzyme N6-(dihydrolipoyl)lysine + Propanoyl-CoA. Propanoyl-CoA + Enzyme N6-(dihydrolipoyl)lysine <=> CoA + Enzyme N6-(S-propyldihydrolipoyl)lysine (R10998, EC 2.3.1.168). Catalysed by 2-oxoisovalerate dehydrogenase E2 component (dihydrolipoyl transacylase): LFM56_00960.
Enzyme N6-(dihydrolipoyl)lysine => Enzyme N6-(lipoyl)lysine. Enzyme N6-(dihydrolipoyl)lysine + NAD+ <=> Enzyme N6-(lipoyl)lysine + NADH + H+ (R07618, EC 1.8.1.4). Catalysed by dihydrolipoyl dehydrogenase: lpdA (LFM56_07470).
Propanoate <=> Propanoyl-CoA. Acetyl-CoA + Propanoate <=> Acetate + Propanoyl-CoA (R00928, EC 2.8.3.1). Catalysed by propionate CoA-transferase: LFM56_01860.
Propanoate <=> Propanoyl phosphate. ATP + Propanoate <=> ADP + Propanoyl phosphate (R01353, EC 2.7.2.1). Catalysed by acetate kinase: LFM56_05170.
Acetyl-CoA => Malonyl-CoA. ATP + Acetyl-CoA + HCO3- <=> ADP + Orthophosphate + Malonyl-CoA (R00742, EC 6.4.1.2). Catalysed by acetyl-CoA/propionyl-CoA/long-chain acyl-CoA carboxylase, biotin carboxylase, biotin carboxyl carrier protein: LFM56_13210.
Succinate <=> Succinyl-CoA. ATP + Succinate + CoA <=> ADP + Orthophosphate + Succinyl-CoA (R00405, EC 6.2.1.5). Catalysed by succinyl-CoA synthetase alpha subunit: sucD (LFM56_05340); succinyl-CoA synthetase beta subunit: sucC (LFM56_05335).
2-Hydroxybutanoic acid <=> 2-Oxobutanoate. 2-Hydroxybutanoic acid + NAD+ <=> 2-Oxobutanoate + NADH + H+ (R01000, EC 1.1.1.27). Catalysed by L-lactate dehydrogenase: LFM56_10485.
(S)-Lactate <=> Lactoyl-CoA. Lactoyl-CoA + Propanoate <=> (S)-Lactate + Propanoyl-CoA (R01449, EC 2.8.3.1). Catalysed by propionate CoA-transferase: LFM56_01860.

Name of this pathway: Propanoate metabolism - Cellulomonas iranensis
KEGG pathway cira00640
Class: Metabolism > Carbohydrate metabolism
